Organism: Thorsellia anophelis DSM 18579. Proteins placed by automatic annotation (unreviewed entries).

Sub-pathway: glutathione from L-cysteine and L-glutamate
Step 1 of 2: glutamate--cysteine ligase (EC 6.3.2.2). Genes: gshA (SAMN02583745_00282, A0A1H9YPA7)
  L-cysteine + L-glutamate + ATP = gamma-L-glutamyl-L-cysteine + ADP + phosphate + H(+) [RHEA:13285]
Step 2 of 2: glutathione synthase (EC 6.3.2.3). Genes: gshB (SAMN02583745_02214, A0A1I0E1Y3)
  gamma-L-glutamyl-L-cysteine + glycine + ATP = glutathione + ADP + phosphate + H(+) [RHEA:13557]

Pathway: glutathione biosynthesis (sulfur metabolism) in Thorsellia anophelis DSM 18579.
